Phenylalanine, tyrosine and tryptophan biosynthesis in Veillonella tobetsuensis (metagenomic species pangenome msp_1329)
Subsystem of Gut microbiome atlas model msp_1329, a genome-scale metabolic model of Veillonella tobetsuensis (metagenomic species pangenome msp_1329). It holds 15 reactions.
The model file names no subsystems; reactions are grouped by the subsystem or pathway that their identifiers have in BiGG, VMH, KEGG or MetaCyc, so a group may be only a fragment of its pathway.

- H+ + Pretyrosine => H2O + CO2 + L-Phenylalanine in the cytosol. L-Arogenate hydro-lyase (decarboxylating) (EC 4.2.1.51, 4.2.1.91), no gene assigned.
- NAD + Pretyrosine => NADH + CO2 + L-Tyrosine in the cytosol. L-arogenate:NAD+ oxidoreductase (EC 1.3.1.43, 1.3.1.79), no gene assigned.
- Oxaloacetate + Pretyrosine <=> L-Aspartate + Prephenate in the cytosol. L-Aspartate:2-oxoglutarate aminotransferase (EC 2.6.1.57, 2.6.1.78), no gene assigned.
- H+ + Prephenate => H2O + CO2 + Phenylpyruvate in the cytosol. Prephenate hydro-lyase (decarboxylating) (EC 4.2.1.51, 4.2.1.91), no gene assigned.
- NAD + Prephenate => NADH + CO2 + p-hydroxyphenylpyruvate in the cytosol. Prephenate:NAD+ oxidoreductase(decarboxylating) (EC 1.3.1.12, 1.3.1.43, 1.3.1.52), no gene assigned.
- NADP + Prephenate => NADPH + CO2 + p-hydroxyphenylpyruvate in the cytosol. Prephenate:NADP+ oxidoreductase(decarboxylating) (EC 1.3.1.13, 1.3.1.43), no gene assigned.
- H2O + Phosphoenolpyruvate + D-Erythrose4-phosphate => Phosphate + H+ + DAHP in the cytosol. Phosphoenolpyruvate:D-erythrose-4-phosphate (EC 2.5.1.54, 4.1.2.15), no gene assigned.
- DAHP => Phosphate + H+ + 5-Dehydroquinate in the cytosol. 2-Dehydro-3-deoxy-D-arabino-heptonate 7-phosphate phosphate-lyase (EC 4.2.3.4, 4.6.1.3), no gene assigned.
- 5-Dehydroquinate => H2O + 3-Dehydroshikimate in the cytosol. 3-Dehydroquinate hydro-lyase (EC 4.2.1.10), no gene assigned.
- ATP + Shikimate => ADP + 3-phosphoshikimate in the cytosol. ATP:shikimate 3-phosphotransferase (EC 2.7.1.71), no gene assigned.
- Phosphoenolpyruvate + 3-phosphoshikimate <=> Phosphate + H+ + 5-O--1-Carboxyvinyl-3-phosphoshikimate in the cytosol. Phosphoenolpyruvate:3-phosphoshikimate (EC 2.5.1.19), no gene assigned.
- 5-O--1-Carboxyvinyl-3-phosphoshikimate => Phosphate + H+ + Chorismate in the cytosol. 5-O-(1-Carboxyvinyl)-3-phosphoshikimate phosphate-lyase (EC 4.2.3.5), no gene assigned.
- Chorismate => Prephenate in the cytosol. Chorismate pyruvatemutase (EC 5.4.99.5), no gene assigned.
- N-5-phosphoribosyl-anthranilate <=> 1-(2-carboxyphenylamino)-1-deoxyribulose 5-phosphate in the cytosol. N-(5-Phospho-beta-D-ribosyl)anthranilate ketol-isomerase (EC 5.3.1.24), no gene assigned.
- H+ + 1-(2-carboxyphenylamino)-1-deoxyribulose 5-phosphate => H2O + CO2 + Indoleglycerol phosphate in the cytosol. 1-(2-Carboxyphenylamino)-1-deoxy-D-ribulose-5-phosphate (EC 4.1.1.48), no gene assigned.